# Purine metabolism - Anaerostipes hadrus
KEGG pathway bprl00230
Organism: Anaerostipes hadrus (Prokaryotes > Bacteria > Clostridia > Anaerostipes)
Derived from the reference map by orthology, which does not show that the pathway is active here.
Class: Metabolism > Nucleotide metabolism

De novo purine biosynthesis, PRPP + glutamine => IMP (module M00048, partly present)
(1) 5-Phospho-alpha-D-ribose 1-diphosphate + L-Glutamine => 5-Phosphoribosylamine. 5-Phosphoribosylamine + Diphosphate + L-Glutamate <=> L-Glutamine + 5-Phospho-alpha-D-ribose 1-diphosphate + H2O (R01072, EC 2.4.2.14). Catalysed by amidophosphoribosyltransferase: CL2_27320.
(2) 5-Phosphoribosylamine => 5'-Phosphoribosylglycinamide. ATP + 5-Phosphoribosylamine + Glycine <=> ADP + Orthophosphate + 5'-Phosphoribosylglycinamide (R04144, EC 6.3.4.13). Catalysed by phosphoribosylamine---glycine ligase: CL2_17690.
(3) 5'-Phosphoribosylglycinamide => 5'-Phosphoribosyl-N-formylglycinamide. 10-Formyltetrahydrofolate + 5'-Phosphoribosylglycinamide <=> Tetrahydrofolate + 5'-Phosphoribosyl-N-formylglycinamide (R04325, EC 2.1.2.2). Catalysed by phosphoribosylglycinamide formyltransferase 1: CL2_17680.
(4) 5'-Phosphoribosyl-N-formylglycinamide => 2-(Formamido)-N1-(5'-phosphoribosyl)acetamidine. ATP + 5'-Phosphoribosyl-N-formylglycinamide + L-Glutamine + H2O <=> ADP + Orthophosphate + 2-(Formamido)-N1-(5'-phosphoribosyl)acetamidine + L-Glutamate (R04463, EC 6.3.5.3). Catalysed by phosphoribosylformylglycinamidine synthase: CL2_08640.
(5) 2-(Formamido)-N1-(5'-phosphoribosyl)acetamidine => Aminoimidazole ribotide. ATP + 2-(Formamido)-N1-(5'-phosphoribosyl)acetamidine <=> ADP + Orthophosphate + Aminoimidazole ribotide (R04208, EC 6.3.3.1). Catalysed by phosphoribosylformylglycinamidine cyclo-ligase: CL2_17670.
(6) Aminoimidazole ribotide => 5-Carboxyamino-1-(5-phospho-D-ribosyl)imidazole. Reaction R07404. No gene is listed for this step.
(7) 5-Carboxyamino-1-(5-phospho-D-ribosyl)imidazole <=> 1-(5-Phospho-D-ribosyl)-5-amino-4-imidazolecarboxylate (R07405, EC 5.4.99.18). Catalysed by 5-(carboxyamino)imidazole ribonucleotide mutase: CL2_17650.
(8) 1-(5-Phospho-D-ribosyl)-5-amino-4-imidazolecarboxylate <=> 1-(5'-Phosphoribosyl)-5-amino-4-(N-succinocarboxamide)-imidazole. ATP + 1-(5-Phospho-D-ribosyl)-5-amino-4-imidazolecarboxylate + L-Aspartate <=> ADP + Orthophosphate + 1-(5'-Phosphoribosyl)-5-amino-4-(N-succinocarboxamide)-imidazole (R04591, EC 6.3.2.6). Catalysed by phosphoribosylaminoimidazole-succinocarboxamide synthase: CL2_25020.
(9) 1-(5'-Phosphoribosyl)-5-amino-4-(N-succinocarboxamide)-imidazole <=> 1-(5'-Phosphoribosyl)-5-amino-4-imidazolecarboxamide. Reaction R04559. No gene is listed for this step.
(10) 1-(5'-Phosphoribosyl)-5-amino-4-imidazolecarboxamide => 1-(5'-Phosphoribosyl)-5-formamido-4-imidazolecarboxamide. 10-Formyltetrahydrofolate + 1-(5'-Phosphoribosyl)-5-amino-4-imidazolecarboxamide <=> Tetrahydrofolate + 1-(5'-Phosphoribosyl)-5-formamido-4-imidazolecarboxamide (R04560, EC 2.1.2.3). Catalysed by phosphoribosylaminoimidazolecarboxamide formyltransferase / IMP cyclohydrolase: CL2_09770.
(11) 1-(5'-Phosphoribosyl)-5-formamido-4-imidazolecarboxamide <=> IMP. IMP + H2O <=> 1-(5'-Phosphoribosyl)-5-formamido-4-imidazolecarboxamide (R01127, EC 3.5.4.10). Catalysed by phosphoribosylaminoimidazolecarboxamide formyltransferase / IMP cyclohydrolase: CL2_09770; IMP cyclohydrolase: CL2_09760.

Guanine ribonucleotide biosynthesis, IMP => GDP,GTP (module M00050, partly present)
(1) IMP => Xanthosine 5'-phosphate. IMP + NAD+ + H2O <=> Xanthosine 5'-phosphate + NADH + H+ (R01130, EC 1.1.1.205). Catalysed by IMP dehydrogenase: CL2_08870.
(2) Xanthosine 5'-phosphate => GMP. Reaction R01230 or R01231. No gene is listed for this step.
(3) GMP <=> GDP. ATP + GMP <=> ADP + GDP (R00332, EC 2.7.4.8). Catalysed by guanylate kinase: CL2_30590.
(4) GDP <=> GTP. Reaction R00330. No gene is listed for this step.

Further reactions
* Adenosine => Inosine. Adenosine + H2O <=> Inosine + Ammonia (R01560, EC 3.5.4.4). Catalysed by purine-nucleoside/S-methyl-5'-thioadenosine phosphorylase / adenosine deaminase: CL2_30410.
* Inosine <=> Hypoxanthine. Inosine + Orthophosphate <=> Hypoxanthine + alpha-D-Ribose 1-phosphate (R01863, EC 2.4.2.1). Catalysed by purine-nucleoside phosphorylase: CL2_27960; purine-nucleoside/S-methyl-5'-thioadenosine phosphorylase / adenosine deaminase: CL2_30410.
* AMP <=> ADP. ATP + AMP <=> 2 ADP (R00127, EC 2.7.4.3). Catalysed by adenylate kinase: CL2_06280.
* Guanosine <=> Guanine. Guanosine + Orthophosphate <=> Guanine + alpha-D-Ribose 1-phosphate (R02147, EC 2.4.2.1). Catalysed by purine-nucleoside phosphorylase: CL2_27960; purine-nucleoside/S-methyl-5'-thioadenosine phosphorylase / adenosine deaminase: CL2_30410.
* D-Ribose 5-phosphate => 5-Phospho-alpha-D-ribose 1-diphosphate. ATP + D-Ribose 5-phosphate <=> AMP + 5-Phospho-alpha-D-ribose 1-diphosphate (R01049, EC 2.7.6.1). Catalysed by ribose-phosphate pyrophosphokinase: CL2_18930.
* Adenine => Hypoxanthine. Adenine + H2O <=> Hypoxanthine + Ammonia (R01244, EC 3.5.4.2). Catalysed by adenine deaminase: CL2_20760.
* Hypoxanthine => IMP. IMP + Diphosphate <=> Hypoxanthine + 5-Phospho-alpha-D-ribose 1-diphosphate (R01132, EC 2.4.2.8). Catalysed by hypoxanthine phosphoribosyltransferase: CL2_05820.
* Adenine <=> Deoxyadenosine. Deoxyadenosine + Orthophosphate <=> Adenine + 2-Deoxy-D-ribose 1-phosphate (R02557, EC 2.4.2.1). Catalysed by purine-nucleoside phosphorylase: CL2_27960.
* dAMP <=> dADP. ATP + dAMP <=> ADP + dADP (R01547, EC 2.7.4.3). Catalysed by adenylate kinase: CL2_06280.
* Deoxyinosine <=> Hypoxanthine. Deoxyinosine + Orthophosphate <=> Hypoxanthine + 2-Deoxy-D-ribose 1-phosphate (R02748, EC 2.4.2.1). Catalysed by purine-nucleoside phosphorylase: CL2_27960.
* Adenosine <=> Adenine. Adenosine + Orthophosphate <=> Adenine + alpha-D-Ribose 1-phosphate (R01561, EC 2.4.2.1). Catalysed by purine-nucleoside phosphorylase: CL2_27960; purine-nucleoside/S-methyl-5'-thioadenosine phosphorylase / adenosine deaminase: CL2_30410.
* Xanthine => Xanthosine 5'-phosphate. Xanthosine 5'-phosphate + Diphosphate <=> Xanthine + 5-Phospho-alpha-D-ribose 1-diphosphate (R02142, EC 2.4.2.22, 2.4.2.8). Catalysed by hypoxanthine phosphoribosyltransferase: CL2_05820; xanthine phosphoribosyltransferase: CL2_20300.
* Xanthosine <=> Xanthine. Xanthosine + Orthophosphate <=> Xanthine + alpha-D-Ribose 1-phosphate (R02297, EC 2.4.2.1). Catalysed by purine-nucleoside phosphorylase: CL2_27960.
* P1,P4-Bis(5'-adenosyl)tetraphosphate => ADP. P1,P4-Bis(5'-adenosyl)tetraphosphate + H2O <=> 2 ADP (R00125, EC 3.6.1.41). Catalysed by bis(5'-nucleosyl)-tetraphosphatase (symmetrical): CL2_10920.
* 3',5'-Cyclic AMP => AMP. 3',5'-Cyclic AMP + H2O <=> AMP (R00191, EC 3.1.4.53). Catalysed by 3',5'-cyclic-AMP phosphodiesterase: CL2_22320.
* ATP => dATP. ATP + Formate <=> dATP + CO2 + H2O (R11634, EC 1.1.98.6). Catalysed by ribonucleoside-triphosphate reductase (formate): CL2_08680, CL2_20850.
* Guanine => GMP. GMP + Diphosphate <=> Guanine + 5-Phospho-alpha-D-ribose 1-diphosphate (R01229, EC 2.4.2.22, 2.4.2.8). Catalysed by hypoxanthine phosphoribosyltransferase: CL2_05820; xanthine phosphoribosyltransferase: CL2_20300.
* dGTP => dGMP. dGTP + H2O <=> dGMP + Diphosphate (R01855, EC 3.6.1.-). Catalysed by XTP/dITP diphosphohydrolase: CL2_28760.
* dGMP <=> dGDP. ATP + dGMP <=> ADP + dGDP (R02090, EC 2.7.4.8). Catalysed by guanylate kinase: CL2_30590.
* dZMP => dZDP. dZMP + ATP <=> dZDP + ADP (R12852, EC 2.7.4.8). Catalysed by guanylate kinase: CL2_30590.
* Deoxyguanosine <=> Guanine. Deoxyguanosine + Orthophosphate <=> Guanine + 2-Deoxy-D-ribose 1-phosphate (R01969, EC 2.4.2.1). Catalysed by purine-nucleoside phosphorylase: CL2_27960.
* dGTP => Deoxyguanosine. dGTP + H2O <=> Deoxyguanosine + Triphosphate (R01856, EC 3.1.5.1). Catalysed by dGTPase: CL2_30630.
* GTP => Guanosine 3'-diphosphate 5'-triphosphate. ATP + GTP <=> AMP + Guanosine 3'-diphosphate 5'-triphosphate (R00429, EC 2.7.6.5). Catalysed by GTP diphosphokinase / guanosine-3',5'-bis(diphosphate) 3'-diphosphatase: CL2_13910; GTP pyrophosphokinase: CL2_16690, CL2_18890, CL2_20030, CL2_30510.
* Guanosine 3',5'-bis(diphosphate) <=> GDP. Guanosine 3',5'-bis(diphosphate) + H2O <=> GDP + Diphosphate (R00336, EC 3.1.7.2). Catalysed by GTP diphosphokinase / guanosine-3',5'-bis(diphosphate) 3'-diphosphatase: CL2_13910.
* GTP => dGTP. GTP + Formate <=> dGTP + CO2 + H2O (R11633, EC 1.1.98.6). Catalysed by ribonucleoside-triphosphate reductase (formate): CL2_08680, CL2_20850.
* ITP => IMP. ITP + H2O <=> IMP + Diphosphate (R00720, EC 3.6.1.66). Catalysed by XTP/dITP diphosphohydrolase: CL2_28760.
* ADP-ribose => D-Ribose 5-phosphate. ADP-ribose + H2O <=> AMP + D-Ribose 5-phosphate (R01054, EC 3.6.1.13, 3.6.1.-). Catalysed by ADP-ribose diphosphatase: CL2_26630, CL2_31050.
* alpha-D-Ribose 1-phosphate <=> D-Ribose 5-phosphate (R01057, EC 5.4.2.2, 5.4.2.7). Catalysed by phosphoglucomutase: CL2_20460; phosphopentomutase: CL2_29560.
* XTP => Xanthosine 5'-phosphate. XTP + H2O <=> Xanthosine 5'-phosphate + Diphosphate (R02720, EC 3.6.1.66). Catalysed by XTP/dITP diphosphohydrolase: CL2_28760.
* dITP => 2'-Deoxyinosine 5'-phosphate. dITP + H2O <=> 2'-Deoxyinosine 5'-phosphate + Diphosphate (R03531, EC 3.6.1.66). Catalysed by XTP/dITP diphosphohydrolase: CL2_28760.
* Sulfate => Adenylyl sulfate. ATP + Sulfate <=> Diphosphate + Adenylyl sulfate (R00529, EC 2.7.7.4). Catalysed by sulfate adenylyltransferase subunit 1: CL2_12040; sulfate adenylyltransferase subunit 2: CL2_12030.

Compounds on the reference map, across all species
ATP; ADP; CO2; Ammonia; AMP; GDP; Glycine; DNA; GTP; RNA; Glyoxylate; 3'-Phosphoadenylyl sulfate; Adenosine 3',5'-bisphosphate; Sulfate; L-Glutamine; ITP; Urea; IDP; D-Ribose 5-phosphate; 5-Phospho-alpha-D-ribose 1-diphosphate; IMP; dATP; GMP; Adenine; Carbamoyl phosphate; dADP; Oxalate; Adenosine; Adenylyl sulfate; Guanine; Hypoxanthine; dGTP; HCO3-; Inosine; ADP-ribose; Deoxyguanosine; dAMP; dGDP; dGMP; Urate; Xanthine; Guanosine; Allantoate; Deoxyadenosine; 3',5'-Cyclic AMP; (S)-Ureidoglycolate; alpha-D-Ribose 1-phosphate; Xanthosine 5'-phosphate; XTP; Oxalureate; 3',5'-Cyclic GMP; Guanosine 3',5'-bis(diphosphate); P1,P4-Bis(5'-adenosyl)tetraphosphate; P1,P4-Bis(5'-guanosyl) tetraphosphate; dIDP; dITP; 3'-AMP; Oxamate; Xanthosine; (S)-Ureidoglycine; (R)(-)-Allantoin; (S)-Allantoin; 2',3'-Cyclic AMP; N-Formiminoglycine; 5-Phosphoribosylamine; Aminoimidazole ribotide; Adenosine tetraphosphate; Inosine 5'-tetraphosphate; N6-(1,2-Dicarboxyethyl)-AMP; 5'-Phosphoribosylglycinamide; 5-Amino-4-imidazolecarboxyamide; 5'-Phosphoribosyl-N-formylglycinamide; P1,P4-Bis(5'-xanthosyl) tetraphosphate; Guanosine 3'-diphosphate 5'-triphosphate; 2-(Formamido)-N1-(5'-phosphoribosyl)acetamidine; 1-(5'-Phosphoribosyl)-5-amino-4-imidazolecarboxamide; 1-(5'-Phosphoribosyl)-5-formamido-4-imidazolecarboxamide; 1-(5-Phospho-D-ribosyl)-5-amino-4-imidazolecarboxylate; 1-(5'-Phosphoribosyl)-5-amino-4-(N-succinocarboxamide)-imidazole; 5-Aminoimidazole; Deoxyinosine; Urate-3-ribonucleoside; 5-Ureido-4-imidazole carboxylate; 5-Amino-4-imidazole carboxylate; Acetyl adenylate; Guanosine 3'-phosphate; 2',3'-Cyclic GMP; Imidazolone; 2'-Deoxyinosine 5'-phosphate; P1,P3-Bis(5'-adenosyl) triphosphate; 5'-Benzoylphosphoadenosine; 5'-Butyrylphosphoinosine; 5-Hydroxyisourate; 5-Hydroxy-2-oxo-4-ureido-2,5-dihydro-1H-imidazole-5-carboxylate; 5-Carboxyamino-1-(5-phospho-D-ribosyl)imidazole; N6-Succino-2-amino-2'-deoxyadenylate; dZMP; dZDP; dZTP; 8-Hydroxyadenine; 2,8-Dihydroxyadenine

Modules complete in this genome
* PRPP biosynthesis, ribose-5P => PRPP (M00005)

Related pathways
* Pentose phosphate pathway; Arginine biosynthesis; Alanine, aspartate and glutamate metabolism; Glycine, serine and threonine metabolism; Histidine metabolism; Glyoxylate and dicarboxylate metabolism; Thiamine metabolism; Riboflavin metabolism; Folate biosynthesis
